Malonyl-CoA biosynthesis in Alkalihalophilus pseudofirmus OF4

Class: Lipid metabolism. Proteins placed by automatic annotation (unreviewed entries).

Sub-pathway: malonyl-CoA from acetyl-CoA
Step 1 of 1: biotin carboxylase (EC 6.3.4.14). Genes: accC (BpOF4_01540, D3FUV0)
  N(6)-biotinyl-L-lysyl-[protein] + hydrogencarbonate + ATP = N(6)-carboxybiotinyl-L-lysyl-[protein] + ADP + phosphate + H(+) [RHEA:13501]
Step 1 of 1: acetyl-CoA carboxytransferase (EC 2.1.3.15). Genes: accA (BpOF4_03390, D3FWY9), accB (BpOF4_03395, D3FWZ0)
  N(6)-carboxybiotinyl-L-lysyl-[protein] + acetyl-CoA = N(6)-biotinyl-L-lysyl-[protein] + malonyl-CoA [RHEA:54728]
